A pathway in Sus scrofa.

Steps of the pathway (the order is not curated; it follows the arrows of the diagram):
1. [Blood clotting cascade] -> FGA:FGB:FGG complex (dashed line)
2. FGA:FGB:FGG complex => Fibrin
3. Fibrin => Fibrin degradation products (catalysed by PLG)
4. Fibrin binds ITGAM (PMID 12899623, 15173886)
5. PLG => PLG (catalysed by PLAT)
6. LPS binds LY96 (PMID 19252480, 9851930)
7. dsRNA -> TLR3 (PMID 20644576)
8. TLR3 -> IRF3 {P} (dashed line; PMID 20644576)
9. IRF3 {P} -> IRF3 {P} [nucleus]
10. IRF3 {P} [nucleus] drives transcription or translation of IFNB1 [nucleus]
11. MYD88 -> (PIK3CA, RASSF5) (PMID 20644576)
12. MYD88 -> MYD88 {P} (catalysed by SYK {P}; PMID 20644576)
13. MYD88 -> (IRAK1, TRAF6, IRAK4) (dashed line)
14. (PIK3CA, RASSF5) -> ITGAM:ITGB2 complex (PMID 20644576)
15. ITGAM:ITGB2 complex -> SRC (PMID 20639876)
16. ITGAM:ITGB2 complex -> (AKT1, RHOA, PIK3CA) (dashed line; PMID 17339406)
17. ITGAM:ITGB2 complex -> (IKBKB, CHUK, IKBKG) (dashed line)
18. (AKT1, RHOA, PIK3CA) -> Cytoskeletal rearrangement (dashed line)
19. Cytoskeletal rearrangement -> Phagocytosis (dashed line; PMID 9831565, 11891120)
20. (IKBKB, CHUK, IKBKG) -> NFKB1:REL:RELA complex (dashed line)
21. NFKB1:REL:RELA complex -> NFKB1:REL:RELA complex
22. NFKB1:REL:RELA complex drives transcription or translation of (CXCL10, CXCL3, CCL2) (PMID 26353940)
23. NFKB1:REL:RELA complex drives transcription or translation of (IL6, TNF, IL12B, NOS2) (PMID 26353940)
24. MYD88 {P} -> Degradation (catalysed by CBLB; PMID 20639876)
25. (IRAK1, TRAF6, IRAK4) -> NFKB1:REL:RELA complex (dashed line)
26. SYK => SYK {P} (catalysed by SRC)
27. TICAM1 -> (PIK3CA, RASSF5) (PMID 20644576)
28. TICAM1 -> TICAM1 {P} (catalysed by SYK {P}; PMID 20644576)
29. TICAM1 -> (IKBKB, CHUK, IKBKG) (dashed line)
30. TICAM1 -> IRF3 {P} (dashed line)
31. TICAM1 {P} -> Degradation (catalysed by CBLB; PMID 20639876)
32. PIK3CA -> AKT1 (dashed line)
33. AKT1 -> RHOA (dashed line)

Also drawn, without a connecting line: IRAK2

Gene products (42): AKT1, IL6, IKBKB, PIK3CA, PLG, SYK, TLR3, CBLB, MYD88, IFNB1, RHOA, IRAK1, PLAT, CXCL10, RASSF5, NFKB1, TIRAP, TRAF6, TICAM1, CD14, TYROBP, FCER1G, IRAK4, LY96, LBP, TLR4, SRC, IRF3, ITGAM, ITGB2, TNF, CCL2, CHUK, IKBKG, FGA, IRAK2, IL12B, NOS2, FGB, FGG, REL, RELA

Small molecules: LPS, Fibrin

Pathway name: Fibrin complement receptor 3 signaling
Sus scrofa pathway, WikiPathways WP4136
This pathway was inferred from Homo sapiens pathway WP4136.gpml (WP4136_r141721) with a 94.0% conversion rate.
Classified as: microglial cell; coagulation cascade pathway; classical complement pathway; macrophage; inflammatory response pathway

The blood protein fibrinogen, a key component of the coagulation cascade, has been identified as an early molecular factor triggering inflammation in the brain and periphery (see bibliography). Upon fibrinogen extravasation across leaky vessels (i.e., break down of the blood-brain barrier), fibrinogen is converted by thrombin to insoluble fibrin. Based on published studies, this signaling pathway highlights fibrin as a CD11b/CD18 (complement receptor; CR3) integrin receptor ligand that regulates innate immunity. Fibrin activates central nervous system (CNS) resident microglia and peripheral (bone marrow-derived) macrophages via CR3, leading to intracellular kinase signaling activation including PI3K, AKT1, and RhoA activity that regulates phagocytosis; and NF-κB translocation to the nucleus that transcriptionally regulates proinflammatory cytokines and chemokines that recruit T-cells and macrophages. Canonical LPS-TLR4 activation of innate immune cells and potential mechanisms of CD11b transactivation are shown.

Proteins on this pathway have targeted assays available via the CPTAC Assay Portal.

Linked pathways: Blood clotting cascade
Diagram labels: Fibrinogen; Macrophage; MyD88-dependent; Ligand-independent signaling; MyD88-independent; Nucleus
Notes on components:
- PLAT: "tPA" originally
- FCER1G: "FcRg" originally
- LY96: "MD2" originally
- ITGAM: "CD11b" originally
- ITGB2: "CD18" originally
References:
- Ryu JK et al. (2015) Blood coagulation protein fibrinogen promotes autoimmunity and demyelination via chemokine release and antigen presentation. Nat Commun. PMID 26353940
- Stephens L et al. (2002) Roles of PI3Ks in leukocyte chemotaxis and phagocytosis. Curr Opin Cell Biol. PMID 11891120
- Ugarova TP et al. (2003) Sequence gamma 377-395(P2), but not gamma 190-202(P1), is the binding sitefor the alpha MI-domain of integrin alpha M beta 2 in the gamma C-domain of fibrinogen. Biochemistry. PMID 12899623
- Han C et al. (2010) Integrin CD11b negatively regulates TLR-triggered inflammatory responses by activating Syk and promoting degradation of MyD88 and TRIF via Cbl-b. Nat Immunol. PMID 20639876
- Adams RA et al. (2007) The fibrin-derived gamma377-395 peptide inhibits microglia activation and suppresses relapsing paralysis in central nervous system autoimmune disease. J Exp Med. PMID 17339406
- Flick MJ et al. (2004) Leukocyte engagement of fibrin(ogen) via the integrin receptor alphaMbeta2/Mac-1 is critical for host inflammatory response in vivo. J Clin Invest. PMID 15173886
- Poltorak A et al. (1998) Defective LPS signaling in C3H/HeJ and C57BL/10ScCr mice: mutations in Tlr4 gene. Science. PMID 9851930
- Park BS et al. (2009) The structural basis of lipopolysaccharide recognition by the TLR4-MD-2 complex. Nature. PMID 19252480
- Means TK et al. (2010) Integrins limit the Toll. Nat Immunol. PMID 20644576
- Caron E et al. (1998) Identification of two distinct mechanisms of phagocytosis controlled by different Rho GTPases. Science. PMID 9831565